Organism: Homo sapiens

Components:
1. POLA1 (DNA polymerase alpha catalytic subunit, UniProt P09884)
2. BTF3 (Transcription factor BTF3, UniProt P20290)
3. PRIM1 (DNA primase small subunit, UniProt P49642)
4. PRIM2 (DNA primase large subunit, UniProt P49643)
5. POLA2 (DNA polymerase alpha subunit B, UniProt Q14181)
6. PRMT2IP (PRMT2-interacting protein, UniProt Q6ZRI6)
7. NLGN4Y (Neuroligin-4, Y-linked, UniProt Q8NFZ3)
8. BTF3L4 (Transcription factor BTF3 homolog 4, UniProt Q96K17)

hu.MAP: huMAP3_06980.1
Evidence: machine learning method evidence used in automatic assertion (ECO:0008004)

Complex: Predicted complex BTF3-BTF3L4-NLGN4Y-POLA1 and others
Complex Portal accession: CPX-19786